# Protein homeostasis > proteolysis > serine-type peptidase activities > S8-class protease (subtilisin) families > protease (SBT3)

Organism: Sorghum bicolor
Source: MapMan bin assignment (PLAZA 5.0)

Genes assigned to this bin (2):
- LOC8060695 (subtilisin-like protease SBT3.18)
- LOC8062080 (subtilisin-like protease SBT3.6)

Identifier: 19.4.2.1.3
Parent bin: Protein homeostasis > proteolysis > serine-type peptidase activities > S8-class protease (subtilisin) families
